# Protein biosynthesis > ribosome biogenesis > large ribosomal subunit (LSU) > LSU processome > pre-60S ribosomal subunit nuclear assembly > assembly factor (EBP2)

Organism: Glycine max
Source: MapMan bin assignment (MapMan store resource 533)

Genes assigned to this bin (2):
- LOC100782432 (probable rRNA-processing protein EBP2 homolog)
- LOC100805013 (probable rRNA-processing protein EBP2 homolog)

Identifier: 17.1.2.2.1.5
Parent bin: Protein biosynthesis > ribosome biogenesis > large ribosomal subunit (LSU) > LSU processome > pre-60S ribosomal subunit nuclear assembly
